Organism: Arminella tubonensis. Proteins placed by automatic annotation (unreviewed entries).

Sub-pathway: FMN from riboflavin (ATP route)
Step 1 of 1: riboflavin kinase (EC 2.7.1.26); FAD synthase (EC 2.7.7.2). Genes: CPY51_30670 (A0A2W4C2N3)
  riboflavin + ATP = FMN + ADP + H(+) [RHEA:14357]
  FMN + ATP + H(+) = FAD + diphosphate [RHEA:17237]

Pathway: FMN biosynthesis (cofactor biosynthesis) in Arminella tubonensis.
